KDO(2)-lipid A biosynthesis in Campylobacter blaseri

Class: Glycolipid biosynthesis. Proteins placed by automatic annotation (unreviewed entries).

Other members. Genes: acpP (CQ405_04275, A0A2P8R197)
